Riboflavin biosynthesis in Zophobihabitans entericus

Class: Cofactor biosynthesis. Proteins placed by automatic annotation (unreviewed entries).

Sub-pathway: 2-hydroxy-3-oxobutyl phosphate from D-ribulose 5-phosphate
Step 1 of 1: 3,4-dihydroxy-2-butanone-4-phosphate synthase (EC 4.1.99.12). Genes: ribB (IPMB12_09915, A0A6G9IDT0)
  D-ribulose 5-phosphate = (2S)-2-hydroxy-3-oxobutyl phosphate + formate + H(+) [RHEA:18457]

Sub-pathway: 5-amino-6-(D-ribitylamino)uracil from GTP
Step 1 of 4: GTP cyclohydrolase II (EC 3.5.4.25). Genes: ribA (IPMB12_05595, A0A6G9IBK1)
  GTP + 4 H2O = 2,5-diamino-6-hydroxy-4-(5-phosphoribosylamino)-pyrimidine + formate + 2 phosphate + 3 H(+) [RHEA:23704]
Step 2 of 4: diaminohydroxyphosphoribosylaminopyrimidine deaminase (EC 3.5.4.26); 5-amino-6-(5-phosphoribosylamino)uracil reductase (EC 1.1.1.193). Genes: ribD (IPMB12_03750, A0A6G9IDS2)
  2,5-diamino-6-hydroxy-4-(5-phosphoribosylamino)-pyrimidine + H2O + H(+) = 5-amino-6-(5-phospho-D-ribosylamino)uracil + NH4(+) [RHEA:21868]
  5-amino-6-(5-phospho-D-ribitylamino)uracil + NADP(+) = 5-amino-6-(5-phospho-D-ribosylamino)uracil + NADPH + H(+) [RHEA:17845]

Sub-pathway: riboflavin from 2-hydroxy-3-oxobutyl phosphate and 5-amino-6-(D-ribitylamino)uracil
Step 1 of 2: 6,7-dimethyl-8-ribityllumazine synthase (EC 2.5.1.78). Genes: ribE (IPMB12_11350, A0A6G9IDD2)
  (2S)-2-hydroxy-3-oxobutyl phosphate + 5-amino-6-(D-ribitylamino)uracil = 6,7-dimethyl-8-(1-D-ribityl)lumazine + phosphate + 2 H2O + H(+) [RHEA:26152]
